A KEGG organism pathway
Organism: Streptomyces cathayae (Prokaryotes > Bacteria > Actinomycetota > Streptomyces)
The steps and any description are KEGG's general ones. This genome's genes are matched to them by orthology.
Only part of this genome's gene assignments is listed here.

Reaction sequence 1 (genes listed for only part of it)
1. L-Methionine => S-Adenosyl-L-methionine. Orthophosphate + Diphosphate + S-Adenosyl-L-methionine <=> ATP + L-Methionine + H2O (R00177, EC 2.5.1.6). Catalysed by S-adenosylmethionine synthetase: metK (PYS65_30045).
2. S-Adenosyl-L-methionine => S-Adenosyl-L-homocysteine. Reaction R04858.
3. S-Adenosyl-L-homocysteine => L-Homocysteine. S-Adenosyl-L-homocysteine + H2O <=> Adenosine + L-Homocysteine (R00192, EC 3.13.2.1). Catalysed by adenosylhomocysteinase: ahcY (PYS65_21835).
4. L-Serine + L-Homocysteine => L-Cystathionine. L-Serine + L-Homocysteine <=> L-Cystathionine + H2O (R01290, EC 4.2.1.22). Catalysed by cystathionine beta-synthase: PYS65_21580.

Further reactions
- Tetrahydrofolate <=> 5,10-Methylenetetrahydrofolate. 5,10-Methylenetetrahydrofolate + Glycine + H2O <=> Tetrahydrofolate + L-Serine (R00945, EC 2.1.2.1). Catalysed by glycine hydroxymethyltransferase: glyA (PYS65_11035).
- 5-Methyltetrahydrofolate <=> Tetrahydrofolate. 5-Methyltetrahydrofolate + L-Homocysteine <=> Tetrahydrofolate + L-Methionine (R00946, EC 2.1.1.13). Catalysed by 5-methyltetrahydrofolate--homocysteine methyltransferase: metH (PYS65_29125).
- Tetrahydrofolate <=> 5,10-Methylenetetrahydrofolate. [Protein]-S8-aminomethyldihydrolipoyllysine + Tetrahydrofolate <=> Dihydrolipoylprotein + 5,10-Methylenetetrahydrofolate + Ammonia (R04125, EC 2.1.2.10). Catalysed by glycine cleavage system T protein (aminomethyltransferase): gcvT (PYS65_11025).
- 5,10-Methylenetetrahydrofolate <=> Tetrahydrofolate. 5,10-Methylenetetrahydrofolate + dUMP + NADPH + H+ <=> Tetrahydrofolate + dTMP + NADP+ (R06613, EC 2.1.1.148). Catalysed by thymidylate synthase (FAD): thyX (PYS65_09855).
- 5,10-Methylenetetrahydrofolate => 5-Methyltetrahydrofolate. 5-Methyltetrahydrofolate + NAD+ <=> 5,10-Methylenetetrahydrofolate + NADH + H+ (R07168, EC 1.5.1.54). Catalysed by methylenetetrahydrofolate reductase (NADH): metF (PYS65_26925).
- 5,10-Methenyltetrahydrofolate => Folinic acid. Folinic acid <=> 5,10-Methenyltetrahydrofolate + H2O (R02300, EC 2.1.2.10). Catalysed by glycine cleavage system T protein (aminomethyltransferase): gcvT.
- 5,10-Methenyltetrahydrofolate => Tetrahydrofolate. 5'-Phosphoribosylglycinamide + 5,10-Methenyltetrahydrofolate + H2O <=> 5'-Phosphoribosyl-N-formylglycinamide + Tetrahydrofolate (R04326, EC 2.1.2.2). Catalysed by phosphoribosylglycinamide formyltransferase 1: purN (PYS65_14290).
- 10-Formyltetrahydrofolate => Tetrahydrofolate. 10-Formyltetrahydrofolate + H2O <=> Formate + Tetrahydrofolate (R00944, EC 3.5.1.10). Catalysed by formyltetrahydrofolate deformylase: purU (PYS65_20460).
- 10-Formyltetrahydrofolate <=> Tetrahydrofolate. 10-Formyltetrahydrofolate + 5'-Phosphoribosylglycinamide <=> Tetrahydrofolate + 5'-Phosphoribosyl-N-formylglycinamide (R04325, EC 2.1.2.2). Catalysed by phosphoribosylglycinamide formyltransferase 1: purN.
- 10-Formyltetrahydrofolate <=> Tetrahydrofolate. 10-Formyltetrahydrofolate + 1-(5'-Phosphoribosyl)-5-amino-4-imidazolecarboxamide <=> Tetrahydrofolate + 1-(5'-Phosphoribosyl)-5-formamido-4-imidazolecarboxamide (R04560, EC 2.1.2.3). Catalysed by phosphoribosylaminoimidazolecarboxamide formyltransferase / IMP cyclohydrolase: purH (PYS65_14285).
- L-Homocysteine => L-Methionine. S-Methyl-L-methionine + L-Homocysteine <=> 2 L-Methionine (R11063, EC 2.1.1.10). Catalysed by homocysteine S-methyltransferase: mmuM (PYS65_07390).

Other genes on the map
- gcvP (PYS65_30445): glycine cleavage system P protein (glycine dehydrogenase) [K00281; EC 1.4.4.2]
- lpdA (PYS65_26540): dihydrolipoyl dehydrogenase [K00382; EC 1.8.1.4]
- gcvH (PYS65_11030): glycine cleavage system H protein [K02437]

This pathway is One carbon pool by folate - Streptomyces cathayae.
KEGG pathway scay00670
Class: Metabolism > Metabolism of cofactors and vitamins

Modules complete in this genome
- Glycine cleavage system (M00621)
